Organism: Amycolatopsis tolypomycina. Proteins placed by automatic annotation (unreviewed entries).

Sub-pathway: L-glutamate from L-proline
Step 1 of 2: proline dehydrogenase (EC 1.5.5.2). Genes: SAMN04489727_3423 (A0A1H4RRY3)
  L-proline + a quinone = (S)-1-pyrroline-5-carboxylate + a quinol + H(+) [RHEA:23784]
Step 2 of 2: L-glutamate gamma-semialdehyde dehydrogenase (EC 1.2.1.88). Genes: SAMN04489727_3421 (A0A1H4RRJ6)
  L-glutamate 5-semialdehyde + NAD(+) + H2O = L-glutamate + NADH + 2 H(+) [RHEA:30235]

Pathway: L-proline degradation into L-glutamate (amino-acid degradation) in Amycolatopsis tolypomycina.
